Organism: Theileria orientalis strain Shintoku. Proteins placed by automatic annotation (unreviewed entries).

Member: tRNA(Phe) 7-[(3-amino-3-carboxypropyl)-4-demethylwyosine(37)-N(4)]-methyltransferase (EC 2.1.1.282). Genes: TOT_020000163 (J4C363)
  4-demethyl-7-[(3S)-3-amino-3-carboxypropyl]wyosine(37) in tRNA(Phe) + S-adenosyl-L-methionine = 7-[(3S)-3-amino-3-carboxypropyl]wyosine(37) in tRNA(Phe) + S-adenosyl-L-homocysteine + H(+) [RHEA:36635]

Pathway: wybutosine-tRNA(Phe) biosynthesis (trna modification) in Theileria orientalis strain Shintoku.
